Organism: Pseudoflavonifractor capillosus ATCC 29799
Category: Metabolite Pathway / Metabolic
Propagated by homology from SMP0002108

Description:
2-O-α-Mannosyl-D-glycerate (MG; also named as Alpha-Mannosylglycerate) is an organic compound that will affect the osmosis in hyperthermophilic archaea and bacteria. In E.coli, 2-O-α-mannosyl-D-glycerate PTS permease (mngA) import MG into cell, and then phosphorylate MG to 2-O-(6-phospho-α-mannosyl)-D-glycerate by phosphocarrier protein HPr. 2-O-(6-phospho-α-mannosyl)-D-glycerate is converted to glyceric acid as well as mannose 6-phosphate by alpha-mannosidase mngB. Finally, glyceric acid is catalyzed to 2-Phospho-D-glyceric acid with ATP as energy source by Glycerate kinase 2. E.coli can't use MG as osmotic stress protection, but it can use MG as a carbon source.

Reactions among these elements:
1. Glyceric acid + Adenosine triphosphate => 2-Phospho-D-glyceric acid + Adenosine diphosphate + Hydrogen Ion; catalysed by glycerate kinase

Proteins:
Uncharacterized protein; Glycerate kinase; Phosphocarrier protein HPr

Genes in the diagram:
BACCAP_02522, glxK, BACCAP_03571, BACCAP_03581

Compounds and other labels in the diagram:
2(α-D-Mannosyl)-D-glycerate; 2-O-(6-Phospho-α-mannosyl)-D-glycerate; 2-Phospho-D-glyceric acid; Adenosine diphosphate; Adenosine triphosphate; Gluconeogenesis; Glyceric acid; Hydrogen Ion; L-Malic acid; Mannose 6-phosphate; Protein; Water

Pathway: 2-O-alpha-Mannosyl-D-glycerate Degradation (SMP0489711, PW513602)